Protein export - Syntrophotalea acetylenivorans
KEGG pathway pef03060
Organism: Syntrophotalea acetylenivorans (Prokaryotes > Bacteria > Thermodesulfobacteriota > Syntrophotalea)
The steps and any description are KEGG's general ones. This genome's genes are matched to them by orthology.
Class: Genetic Information Processing > Folding, sorting and degradation

The protein export is the active transport of proteins from the cytoplasm to the exterior of the cell, or to the periplasmic compartment in Gram-negative bacteria. The sec dependent pathway is the general protein export system that transports newly synthesized proteins into or across the cell membrane. The translocation channel is formed from a conserved trimeric membrane protein complex, called the Sec61/SecY complex. The twin-arginine translocation (Tat) pathway is another protein transport system that transports folded proteins in bacteria, archaea, and chloroplasts. Many Tat systems comprise three functionally different membrane proteins, TatA, TatB, and TatC, but TatA and TatE seem to have overlapping functions, with TatA having by far the more important role.

Genes:
* A7E78_07400: preprotein translocase subunit SecY [K03076]
* A7E78_07560: preprotein translocase subunit SecE [K03073]
* A7E78_02565: preprotein translocase subunit SecG [K03075]
* A7E78_04810: protein-export membrane protein SecD [K03072]
* A7E78_04805: protein-export membrane protein SecF [K03074]
* A7E78_04815: preprotein translocase subunit YajC [K03210]
* A7E78_10305: hypothetical protein [K03217]
* A7E78_06665: preprotein translocase subunit SecA [K03070; EC 7.4.2.8]
* A7E78_14020: signal recognition particle protein [K03106; EC 3.6.5.4]
* ffs (A7E78_08570): signal recognition particle sRNA small type [K01983]
* A7E78_12770: signal recognition particle-docking protein FtsY [K03110]
* A7E78_04735: arsenical pump-driving ATPase [K01551; EC 7.3.2.7, 7.3.-.-]
* A7E78_13190: preprotein translocase subunit TatA [K03116]
* A7E78_10100: hypothetical protein [K03116]
* A7E78_10105: twin arginine-targeting protein translocase TatC [K03118]
* A7E78_02975: signal peptidase I [K03100; EC 3.4.21.89]
* A7E78_13525: signal peptidase II [K03101; EC 3.4.23.36]
* A7E78_04465: signal peptidase II [K03101; EC 3.4.23.36]
* A7E78_04390: signal peptidase II [K03101; EC 3.4.23.36]
